1-deoxy-D-xylulose 5-phosphate biosynthesis in Methylomonas methanica MC09

Class: Metabolic intermediate biosynthesis. Proteins placed by automatic annotation (unreviewed entries).

Sub-pathway: 1-deoxy-D-xylulose 5-phosphate from D-glyceraldehyde 3-phosphate and pyruvate
Step 1 of 1: 1-deoxy-D-xylulose-5-phosphate synthase (EC 2.2.1.7). Genes: dxs (Metme_3468, G0A741), dxs (Metme_3479, G0A752)
  D-glyceraldehyde 3-phosphate + pyruvate + H(+) = 1-deoxy-D-xylulose 5-phosphate + CO2 [RHEA:12605]
